Urea cycle in Exophiala aquamarina CBS 119918

Class: Nitrogen metabolism. Proteins placed by automatic annotation (unreviewed entries).

Sub-pathway: L-ornithine and urea from L-arginine
Step 1 of 1: arginase (EC 3.5.3.1). Genes: A1O9_00596 (A0A072PTE4)
  L-arginine + H2O = urea + L-ornithine [RHEA:20569]
